Organism: Luminiphilus syltensis NOR5-1B. Proteins placed by automatic annotation (unreviewed entries).

Sub-pathway: N(2)-acetyl-L-ornithine from L-glutamate
Step 1 of 4: amino-acid N-acetyltransferase (EC 2.3.1.1). Genes: argA (NOR51B_1597, B8KUK3)
  L-glutamate + acetyl-CoA = N-acetyl-L-glutamate + CoA + H(+) [RHEA:24292]
Step 1 of 4: amino-acid N-acetyltransferase (EC 2.3.1.1); glutamate N-acetyltransferase (EC 2.3.1.35). Genes: argJ (NOR51B_2146, B8KR42)
  L-glutamate + acetyl-CoA = N-acetyl-L-glutamate + CoA + H(+) [RHEA:24292]
  N(2)-acetyl-L-ornithine + L-glutamate = N-acetyl-L-glutamate + L-ornithine [RHEA:15349]
Step 2 of 4: acetylglutamate kinase (EC 2.7.2.8). Genes: argB (NOR51B_288, B8KU98)
  N-acetyl-L-glutamate + ATP = N-acetyl-L-glutamyl 5-phosphate + ADP [RHEA:14629]
Step 3 of 4: N-acetyl-gamma-glutamyl-phosphate reductase (EC 1.2.1.38). Genes: argC (NOR51B_1464, B8KW18)
  N-acetyl-L-glutamate 5-semialdehyde + phosphate + NADP(+) = N-acetyl-L-glutamyl 5-phosphate + NADPH + H(+) [RHEA:21588]

Sub-pathway: carbamoyl phosphate from bicarbonate
Step 1 of 1: carbamoyl-phosphate synthase (glutamine-hydrolyzing) (EC 6.3.5.5). Genes: carA (NOR51B_2634, B8KS15)
  hydrogencarbonate + L-glutamine + 2 ATP + H2O = carbamoyl phosphate + L-glutamate + 2 ADP + phosphate + 2 H(+) [RHEA:18633]
  L-glutamine + H2O = L-glutamate + NH4(+) [RHEA:15889]
Step 1 of 1: carbamoyl-phosphate synthase (glutamine-hydrolyzing) (EC 6.3.5.5); carbamoyl-phosphate synthase (ammonia) (EC 6.3.4.16). Genes: carB (NOR51B_460, B8KS14)
  hydrogencarbonate + L-glutamine + 2 ATP + H2O = carbamoyl phosphate + L-glutamate + 2 ADP + phosphate + 2 H(+) [RHEA:18633]
  hydrogencarbonate + NH4(+) + 2 ATP = carbamoyl phosphate + 2 ADP + phosphate + 2 H(+) [RHEA:18029]

Sub-pathway: L-arginine from L-ornithine and carbamoyl phosphate
Step 2 of 3: argininosuccinate synthase (EC 6.3.4.5). Genes: argG (NOR51B_2898, B8KRX1)
  L-citrulline + L-aspartate + ATP = 2-(N(omega)-L-arginino)succinate + AMP + diphosphate + H(+) [RHEA:10932]
Step 3 of 3: argininosuccinate lyase (EC 4.3.2.1). Genes: argH (NOR51B_1176, B8KSU8)
  2-(N(omega)-L-arginino)succinate = fumarate + L-arginine [RHEA:24020]

Pathway: L-arginine biosynthesis (amino-acid biosynthesis) in Luminiphilus syltensis NOR5-1B.
